A KEGG organism pathway
Organism: Actimicrobium sp. CCC2.4 (Prokaryotes > Bacteria > Betaproteobacteria > Actimicrobium)
Projected from a reference pathway through KEGG orthologs, so not all of it need apply to this organism.

## Reactions
- 5-Carboxy-2-pentenoyl-CoA => (3S)-3-Hydroxyadipyl-CoA. 5-Carboxy-2-pentenoyl-CoA + H2O <=> (3S)-3-Hydroxyadipyl-CoA (R06942, EC 4.2.1.17). Catalysed by enoyl-CoA hydratase: RHM62_00030.
- Cyclohexane => Cyclohexanol. Cyclohexane + Oxygen + NADH + H+ <=> Cyclohexanol + NAD+ + H2O (R06945, EC 1.14.15.3). Catalysed by alkane 1-monooxygenase: RHM62_02595.

The pathway described above: Caprolactam degradation - Actimicrobium sp. CCC2.4
KEGG pathway actb00930
Class: Metabolism > Xenobiotics biodegradation and metabolism
